Organism: Miscanthus sinensis
Source: MapMan bin assignment (PLAZA 5.0)

Genes assigned to this bin (1):
- MisinT068500

MapMan bin: Coenzyme metabolism > tetrahydrofolate metabolism > tetrahydrofolate deformylase (PURU)
Identifier: 7.5.9
Parent bin: Coenzyme metabolism > tetrahydrofolate metabolism
